Dafachronic acid biosynthesis in Phoenicopterus ruber ruber

Class: Steroid hormone biosynthesis. Proteins placed by automatic annotation (unreviewed entries).

Member: cholesterol 7-desaturase (EC 1.14.19.21). Genes: N337_09190 (A0A091VKY5)
  cholesterol + NADPH + O2 + H(+) = 7-dehydrocholesterol + NADP(+) + 2 H2O [RHEA:45024]
  cholesterol + NADH + O2 + H(+) = 7-dehydrocholesterol + NAD(+) + 2 H2O [RHEA:51644]
